Pathway: Valine, leucine and isoleucine biosynthesis - Pseudorhizobium banfieldiae
KEGG pathway rht00290
Organism: Pseudorhizobium banfieldiae (Prokaryotes > Bacteria > Alphaproteobacteria > Pseudorhizobium)
Genes are placed on KEGG's reference pathway by orthology. The organism may not use every step.
Class: Metabolism > Amino acid metabolism

## Valine/isoleucine biosynthesis, pyruvate => valine / 2-oxobutanoate => isoleucine (module M00019, complete in this genome)
1. Pyruvate => (S)-2-Acetolactate. (S)-2-Acetolactate + CO2 <=> 2 Pyruvate (R00226, EC 2.2.1.6). Catalysed by acetolactate synthase I/II/III large subunit: NT26_0351, NT26_0678, NT26_1019, ilvI (NT26_2097), iivG (NT26_2180), NT26_3060, NT26_3914; acetolactate synthase I/III small subunit: ilvH (NT26_2096).
2. (S)-2-Acetolactate <=> 3-Hydroxy-3-methyl-2-oxobutanoic acid (R05071, EC 1.1.1.86). Catalysed by ketol-acid reductoisomerase: ilvC (NT26_2084).
3. 3-Hydroxy-3-methyl-2-oxobutanoic acid <=> (R)-2,3-Dihydroxy-3-methylbutanoate. (R)-2,3-Dihydroxy-3-methylbutanoate + NADP+ <=> 3-Hydroxy-3-methyl-2-oxobutanoic acid + NADPH + H+ (R04440, EC 1.1.1.86). Catalysed by ketol-acid reductoisomerase: ilvC.
- Alternative to steps 2-3: (S)-2-Acetolactate => (R)-2,3-Dihydroxy-3-methylbutanoate. (R)-2,3-Dihydroxy-3-methylbutanoate + NADP+ <=> (S)-2-Acetolactate + NADPH + H+ (R04439, EC 1.1.1.86). Catalysed by ketol-acid reductoisomerase: ilvC.
4. (R)-2,3-Dihydroxy-3-methylbutanoate => 3-Methyl-2-oxobutanoic acid. (R)-2,3-Dihydroxy-3-methylbutanoate <=> 3-Methyl-2-oxobutanoic acid + H2O (R04441, EC 4.2.1.9). Catalysed by dihydroxy-acid dehydratase: ilvD (NT26_1511).
5. 3-Methyl-2-oxobutanoic acid => L-Valine. L-Valine + 2-Oxoglutarate <=> 3-Methyl-2-oxobutanoic acid + L-Glutamate (R01214, EC 2.6.1.42). Catalysed by branched-chain amino acid aminotransferase: ilvE (NT26_0794).
6. New starting compound: 2-Oxobutanoate => (S)-2-Aceto-2-hydroxybutanoate. Pyruvate + 2-Oxobutanoate <=> (S)-2-Aceto-2-hydroxybutanoate + CO2 (R08648, EC 2.2.1.6). Catalysed by acetolactate synthase I/II/III large subunit: NT26_0351, NT26_0678, NT26_1019, ilvI, iivG, NT26_3060, NT26_3914; acetolactate synthase I/III small subunit: ilvH.
7. (S)-2-Aceto-2-hydroxybutanoate <=> (R)-3-Hydroxy-3-methyl-2-oxopentanoate (R05069, EC 1.1.1.86). Catalysed by ketol-acid reductoisomerase: ilvC.
8. (R)-3-Hydroxy-3-methyl-2-oxopentanoate <=> (R)-2,3-Dihydroxy-3-methylpentanoate. (R)-2,3-Dihydroxy-3-methylpentanoate + NADP+ <=> (R)-3-Hydroxy-3-methyl-2-oxopentanoate + NADPH + H+ (R05068, EC 1.1.1.86). Catalysed by ketol-acid reductoisomerase: ilvC.
9. (R)-2,3-Dihydroxy-3-methylpentanoate => (S)-3-Methyl-2-oxopentanoic acid. (R)-2,3-Dihydroxy-3-methylpentanoate <=> (S)-3-Methyl-2-oxopentanoic acid + H2O (R05070, EC 4.2.1.9). Catalysed by dihydroxy-acid dehydratase: ilvD.
10. (S)-3-Methyl-2-oxopentanoic acid => L-Isoleucine. L-Isoleucine + 2-Oxoglutarate <=> (S)-3-Methyl-2-oxopentanoic acid + L-Glutamate (R02199, EC 2.6.1.42). Catalysed by branched-chain amino acid aminotransferase: ilvE.

## Leucine biosynthesis, 2-oxoisovalerate => 2-oxoisocaproate (module M00432, complete in this genome)
1. 3-Methyl-2-oxobutanoic acid + Acetyl-CoA => alpha-Isopropylmalate. alpha-Isopropylmalate + CoA <=> Acetyl-CoA + 3-Methyl-2-oxobutanoic acid + H2O (R01213, EC 2.3.3.13). Catalysed by 2-isopropylmalate synthase: NT26_1100, leuA (NT26_2374).
2. alpha-Isopropylmalate <=> (2R,3S)-3-Isopropylmalate. alpha-Isopropylmalate <=> 2-Isopropylmaleate + H2O (R03968, EC 4.2.1.33). Catalysed by 3-isopropylmalate/(R)-2-methylmalate dehydratase large subunit: leuC (NT26_3568); 3-isopropylmalate/(R)-2-methylmalate dehydratase small subunit: leuD (NT26_3795). Then: (2R,3S)-3-Isopropylmalate <=> 2-Isopropylmaleate + H2O (R04001, EC 4.2.1.33). Catalysed by 3-isopropylmalate/(R)-2-methylmalate dehydratase large subunit: leuC; 3-isopropylmalate/(R)-2-methylmalate dehydratase small subunit: leuD.
3. (2R,3S)-3-Isopropylmalate => 4-Methyl-2-oxopentanoate. (2R,3S)-3-Isopropylmalate + NAD+ <=> (2S)-2-Isopropyl-3-oxosuccinate + NADH + H+ (R04426, EC 1.1.1.85). Catalysed by 3-isopropylmalate dehydrogenase: NT26_0700, leuB (NT26_3797). Then: 4-Methyl-2-oxopentanoate + CO2 <=> (2S)-2-Isopropyl-3-oxosuccinate (R01652). Non-enzymatic.

## Isoleucine biosynthesis, pyruvate => 2-oxobutanoate (module M00535, partly present)
1. Pyruvate => (R)-2-Methylmalate. Reaction R07399. No gene is listed for this step.
2. (R)-2-Methylmalate => 2-Methylmaleate. (R)-2-Methylmalate <=> 2-Methylmaleate + H2O (R03896, EC 4.2.1.35). Catalysed by 3-isopropylmalate/(R)-2-methylmalate dehydratase large subunit: leuC; 3-isopropylmalate/(R)-2-methylmalate dehydratase small subunit: leuD.
3. 2-Methylmaleate => D-erythro-3-Methylmalate. 2-Methylmaleate + H2O <=> D-erythro-3-Methylmalate (R03898, EC 4.2.1.35). Catalysed by 3-isopropylmalate/(R)-2-methylmalate dehydratase large subunit: leuC; 3-isopropylmalate/(R)-2-methylmalate dehydratase small subunit: leuD.
4. D-erythro-3-Methylmalate => 2-Oxobutanoate. 2-Oxobutanoate + CO2 + NADH + H+ <=> D-erythro-3-Methylmalate + NAD+ (R00994, EC 1.1.1.85). Catalysed by 3-isopropylmalate dehydrogenase: NT26_0700, leuB.

## Further reactions
- L-Threonine => 2-Oxobutanoate. L-Threonine <=> 2-Oxobutanoate + Ammonia (R00996, EC 4.3.1.19). Catalysed by threonine dehydratase: ilvA (NT26_1534), SRY (NT26_3619), NT26_3908.
- L-Leucine <=> 4-Methyl-2-oxopentanoate. L-Leucine + 2-Oxoglutarate <=> 4-Methyl-2-oxopentanoate + L-Glutamate (R01090, EC 2.6.1.42). Catalysed by branched-chain amino acid aminotransferase: ilvE.

## Modules complete in this genome
- Valine/isoleucine biosynthesis, pyruvate => valine / 2-oxobutanoate => isoleucine (M00019)
- Isoleucine biosynthesis, threonine => 2-oxobutanoate => isoleucine (M00570)
- Leucine biosynthesis, 2-oxoisovalerate => 2-oxoisocaproate (M00432)
